A KEGG organism pathway
Organism: Thalassolituus hydrocarboniclasticus (Prokaryotes > Bacteria > other Gammaproteobacteria > Thalassolituus)
The steps and any description are KEGG's general ones. This genome's genes are matched to them by orthology.
Only part of this genome's gene assignments is listed here.

Reactions
  4-Methyl-2-oxopentanoate + Thiamin diphosphate => 3-Methyl-1-hydroxybutyl-ThPP. 4-Methyl-2-oxopentanoate + Thiamin diphosphate <=> 3-Methyl-1-hydroxybutyl-ThPP + CO2 (R07601, EC 1.2.4.4). Catalysed by 2-oxoisovalerate dehydrogenase E1 component subunit alpha: pdhA (HUF19_10190).
  3-Methyl-1-hydroxybutyl-ThPP + Enzyme N6-(lipoyl)lysine <=> [Dihydrolipoyllysine-residue (2-methylpropanoyl)transferase] S-(3-methylbutanoyl)dihydrolipoyllysine + Thiamin diphosphate (R07602, EC 1.2.4.4). Catalysed by 2-oxoisovalerate dehydrogenase E1 component subunit alpha: pdhA.
  Enzyme N6-(dihydrolipoyl)lysine => Enzyme N6-(lipoyl)lysine. Enzyme N6-(dihydrolipoyl)lysine + NAD+ <=> Enzyme N6-(lipoyl)lysine + NADH + H+ (R07618, EC 1.8.1.4). Catalysed by dihydrolipoyl dehydrogenase: lpdA (HUF19_07905).
  3-Methyl-2-oxobutanoic acid + Thiamin diphosphate => 2-Methyl-1-hydroxypropyl-ThPP. 3-Methyl-2-oxobutanoic acid + Thiamin diphosphate <=> 2-Methyl-1-hydroxypropyl-ThPP + CO2 (R07599, EC 1.2.4.4). Catalysed by 2-oxoisovalerate dehydrogenase E1 component subunit alpha: pdhA.
  2-Methyl-1-hydroxypropyl-ThPP + Enzyme N6-(lipoyl)lysine <=> [Dihydrolipoyllysine-residue (2-methylpropanoyl)transferase] S-(2-methylpropanoyl)dihydrolipoyllysine + Thiamin diphosphate (R07600, EC 1.2.4.4). Catalysed by 2-oxoisovalerate dehydrogenase E1 component subunit alpha: pdhA.
  (S)-3-Methyl-2-oxopentanoic acid + Thiamin diphosphate => 2-Methyl-1-hydroxybutyl-ThPP. (S)-3-Methyl-2-oxopentanoic acid + Thiamin diphosphate <=> 2-Methyl-1-hydroxybutyl-ThPP + CO2 (R07603, EC 1.2.4.4). Catalysed by 2-oxoisovalerate dehydrogenase E1 component subunit alpha: pdhA.
  Enzyme N6-(lipoyl)lysine + 2-Methyl-1-hydroxybutyl-ThPP => [Dihydrolipoyllysine-residue (2-methylpropanoyl)transferase] S-(2-methylbutanoyl)dihydrolipoyllysine + Thiamin diphosphate. 2-Methyl-1-hydroxybutyl-ThPP + Enzyme N6-(lipoyl)lysine <=> [Dihydrolipoyllysine-residue (2-methylpropanoyl)transferase] S-(2-methylbutanoyl)dihydrolipoyllysine + Thiamin diphosphate (R07604, EC 1.2.4.4). Catalysed by 2-oxoisovalerate dehydrogenase E1 component subunit alpha: pdhA.
  2-Methylbut-2-enoyl-CoA => (2S,3S)-3-Hydroxy-2-methylbutanoyl-CoA. (2S,3S)-3-Hydroxy-2-methylbutanoyl-CoA <=> 2-Methylbut-2-enoyl-CoA + H2O (R04204, EC 4.2.1.17). Catalysed by 3-hydroxyacyl-CoA dehydrogenase / enoyl-CoA hydratase / 3-hydroxybutyryl-CoA epimerase / enoyl-CoA isomerase: fadB (HUF19_06555).
  (2S,3S)-3-Hydroxy-2-methylbutanoyl-CoA <=> 2-Methylacetoacetyl-CoA. (2S,3S)-3-Hydroxy-2-methylbutanoyl-CoA + NAD+ <=> 2-Methylacetoacetyl-CoA + NADH + H+ (R04203, EC 1.1.1.35). Catalysed by 3-hydroxyacyl-CoA dehydrogenase / enoyl-CoA hydratase / 3-hydroxybutyryl-CoA epimerase / enoyl-CoA isomerase: fadB.
  2-Methylacetoacetyl-CoA => Propanoyl-CoA + Acetyl-CoA. Propanoyl-CoA + Acetyl-CoA <=> CoA + 2-Methylacetoacetyl-CoA (R00927, EC 2.3.1.16). Catalysed by acetyl-CoA acyltransferase: fadA (HUF19_06560).
  Acetyl-CoA <=> Acetoacetyl-CoA. 2 Acetyl-CoA <=> CoA + Acetoacetyl-CoA (R00238, EC 2.3.1.16, 2.3.1.9). Catalysed by acetyl-CoA C-acetyltransferase: HUF19_00970, HUF19_04340, HUF19_06760, HUF19_13465, HUF19_14380; acetyl-CoA acyltransferase: fadA.
  2-Methylprop-2-enoyl-CoA => (S)-3-Hydroxyisobutyryl-CoA. 2-Methylprop-2-enoyl-CoA + H2O <=> (S)-3-Hydroxyisobutyryl-CoA (R04224, EC 4.2.1.17). Catalysed by 3-hydroxyacyl-CoA dehydrogenase / enoyl-CoA hydratase / 3-hydroxybutyryl-CoA epimerase / enoyl-CoA isomerase: fadB.
  3-Methylcrotonyl-CoA <=> 3-Hydroxyisovaleryl-CoA. 3-Hydroxyisovaleryl-CoA <=> 3-Methylcrotonyl-CoA + H2O (R04137, EC 4.2.1.17). Catalysed by 3-hydroxyacyl-CoA dehydrogenase / enoyl-CoA hydratase / 3-hydroxybutyryl-CoA epimerase / enoyl-CoA isomerase: fadB.
  Acetoacetate => Acetoacetyl-CoA. ATP + Acetoacetate + CoA <=> AMP + Diphosphate + Acetoacetyl-CoA (R01357, EC 6.2.1.16). Catalysed by acetoacetyl-CoA synthetase: HUF19_18110.

The pathway described above: Valine, leucine and isoleucine degradation - Thalassolituus hydrocarboniclasticus
KEGG pathway twan00280
Class: Metabolism > Amino acid metabolism

Modules complete in this genome
  Leucine degradation, leucine => acetoacetate + acetyl-CoA (M00036)
